D-Amino acid metabolism - Denitratisoma oestradiolicum
KEGG pathway doe00470
Organism: Denitratisoma oestradiolicum (Prokaryotes > Bacteria > Betaproteobacteria > Denitratisoma)
Genes are placed on KEGG's reference pathway by orthology. The organism may not use every step.
Class: Metabolism > Metabolism of other amino acids

[Reactions]
* D-Ornithine <=> 5-Amino-2-oxopentanoic acid. D-Ornithine + 2-Oxo acid <=> 5-Amino-2-oxopentanoic acid + D-Amino acid (R02459, EC 2.6.1.21). Catalysed by D-alanine transaminase: DENOEST_3305.
* D-Arginine <=> 5-Guanidino-2-oxopentanoate. D-Arginine + 2-Oxo acid <=> 5-Guanidino-2-oxopentanoate + D-Amino acid (R02924, EC 2.6.1.21). Catalysed by D-alanine transaminase: DENOEST_3305.
* L-Alanine <=> D-Alanine (R00401, EC 5.1.1.1). Catalysed by alanine racemase: alr (DENOEST_2923).
* D-Alanine <=> Pyruvate. D-Alanine + 2-Oxoglutarate <=> Pyruvate + D-Glutamate (R01148, EC 2.6.1.21). Catalysed by D-alanine transaminase: DENOEST_3305.
* D-Alanine => D-Alanyl-D-alanine. ATP + 2 D-Alanine <=> ADP + Orthophosphate + D-Alanyl-D-alanine (R01150, EC 6.3.2.4). Catalysed by D-alanine-D-alanine ligase: ddlB (DENOEST_3082).
* D-Alanine <=> Pyruvate. D-Amino acid + Pyruvate <=> 2-Oxo acid + D-Alanine (R01344, EC 2.6.1.21). Catalysed by D-alanine transaminase: DENOEST_3305.
* D-Glutamate => UDP-N-acetylmuramoyl-L-alanyl-D-glutamate. ATP + UDP-N-acetylmuramoyl-L-alanine + D-Glutamate <=> ADP + Orthophosphate + UDP-N-acetylmuramoyl-L-alanyl-D-glutamate (R02783, EC 6.3.2.9). Catalysed by UDP-N-acetylmuramoylalanine--D-glutamate ligase: murD (DENOEST_3087).
* L-Glutamate <=> D-Glutamate (R00260, EC 5.1.1.3). Catalysed by glutamate racemase: murI (DENOEST_1468).
* D-Phenylalanine <=> Phenylpyruvate. D-Phenylalanine + 2-Oxoglutarate <=> Phenylpyruvate + D-Glutamate (R01582, EC 2.6.1.21). Catalysed by D-alanine transaminase: DENOEST_3305.
* LL-2,6-Diaminoheptanedioate <=> meso-2,6-Diaminoheptanedioate (R02735, EC 5.1.1.7). Catalysed by diaminopimelate epimerase: dapF (DENOEST_3534).
* meso-2,6-Diaminoheptanedioate => L-Lysine. meso-2,6-Diaminoheptanedioate <=> L-Lysine + CO2 (R00451, EC 4.1.1.20). Catalysed by diaminopimelate decarboxylase: lysA (DENOEST_2634).
* D-Lysine => 6-Amino-2-oxohexanoate. D-Lysine + 2-Oxo acid <=> 6-Amino-2-oxohexanoate + D-Amino acid (R02851, EC 2.6.1.21). Catalysed by D-alanine transaminase: DENOEST_3305.
